Wnt signaling pathway - Cariama cristata (Red-legged seriema)
KEGG pathway ccri04310
Organism: Cariama cristata (Red-legged seriema) (Eukaryotes > Animals > Birds > Cariamiformes)
Projected from a reference pathway through KEGG orthologs, so not all of it need apply to this organism.
Class: Environmental Information Processing > Signal transduction

## Interactions and regulation (reference wiring, genes placed by orthology)
RSPO1/RSPO2/104162126 [RSPO3] is linked to LGR4/LGR5 (relation type not given).
RSPO1/RSPO2/104162126 [RSPO3] inhibits RNF43 and ZNRF3.
ZNRF3 inhibits FZD3 group (FZD3, FZD4, FZD6, FZD7, FZD10, 104158216 [FZD5_8], 104164294 [FZD9_10]).
FZD3 group acts indirectly on DVL1/104163555 [DVL].
DVL1/104163555 [DVL] inhibits GSK3B.
DVL1/104163555 [DVL] binds CSNK2A2/104166813 [CSNK2A].
GSK3B inhibits CTNNB1 by phosphorylation.
CTNNB1 activates 104165649 [TCF7L1]/104158774 [TCF7L2].
104165649 [TCF7L1]/104158774 [TCF7L2] induces expression of JUN, CCND1/CCND3, PPARD and MMP7.
RNF43 inhibits FZD3 group.
104157439 [CER1] inhibits WNT2 group (WNT2, WNT3, WNT4, WNT6, WNT7B, WNT8B, WNT8A, WNT9A, WNT10A, WNT16, 104159273 [WNT2], 104164726 [WNT3], 104158424 [WNT5], 104159643 [WNT5], 104166425 [WNT9], 104168893 [WNT11], 104167309 [WNT11]).
WNT2 group activates FZD3 group and LRP6/LRP5.
LRP6/LRP5 binds FZD3 group.
NOTUM inhibits WNT2 group.
SERPINF1 inhibits LRP6/LRP5.
FRZB/104157825 [SFRP1] inhibits WNT2 group and FZD3 group.
104167339 [PKA] binds PSEN1.
104167339 [PKA] inhibits GSK3B.
104167339 [PKA] phosphorylates CTNNB1.
PSEN1 activates CTNNB1.
CSNK1A1 binds AXIN1 and CTNNB1.
AXIN1 binds CSNK1E, DVL1/104163555 [DVL], GSK3B, APC and CTNNB1.
APC binds CTNNB1 and DVL1/104163555 [DVL].
MAP3K7 phosphorylates NLK.
NLK inhibits 104165649 [TCF7L1]/104158774 [TCF7L2] by phosphorylation.
SIRT1 inhibits CTNNB1.
CHD8 inhibits CTNNB1.
RUVBL1 binds 104165649 [TCF7L1]/104158774 [TCF7L2] and CTNNB1.
SMAD4 activates 104165649 [TCF7L1]/104158774 [TCF7L2].
104168524 [EP300] binds 104165649 [TCF7L1]/104158774 [TCF7L2].
WIF1 inhibits WNT2 group.
DKK2 inhibits LRP6/LRP5.
SOST inhibits LRP6/LRP5.
BAMBI activates LRP6/LRP5 and FZD3 group by binding.
BAMBI activates DVL1/104163555 [DVL].
APCDD1/APCDD1L inhibits WNT2 group and LRP6/LRP5.
NKD1 activates DVL1/104163555 [DVL].
NKD1 inhibits DVL1/104163555 [DVL].
DVL1/104163555 [DVL] acts indirectly on RAC1/RAC2/104156842 [RAC3].
DVL1/104163555 [DVL] binds 104165381 [VANGL] and PRICKLE2/PRICKLE1.
PRICKLE2/PRICKLE1 binds 104165381 [VANGL].
RAC1/RAC2/104156842 [RAC3] activates MAPK8/MAPK9/104165937 [JNK].
SENP2 inhibits DVL1/104163555 [DVL].
APC binds SKP1.
SKP1 binds TBL1XR1/104158981 [TBL1].
TBL1XR1/104158981 [TBL1] binds APC.
TBL1XR1/104158981 [TBL1] ubiquitinates CTNNB1.
SIAH1 binds CACYBP and CTNNB1.
CACYBP binds SKP1.
FBXW11/BTRC ubiquitinates CTNNB1.
FBXW11/BTRC binds SKP1.
SKP1 binds 104168370 [CUL1].
CTNNBIP1 inhibits CTNNB1.
CTBP2/CTBP1/104169342 [CTBP] inhibits 104165649 [TCF7L1]/104158774 [TCF7L2].
TLE1/TLE4 inhibits 104165649 [TCF7L1]/104158774 [TCF7L2].
RHOA acts indirectly on MAPK8/MAPK9/104165937 [JNK].
RHOA dissociates from DAAM2/104159001 [DAAM].
RHOA activates ROCK2.
DAAM2/104159001 [DAAM] binds DVL1/104163555 [DVL].
104168893 [WNT11]/104167309 [WNT11] activates FZD3 group.
FZD3 group binds GPC4, ROR1/ROR2 and RYK.
104160549 [INVS] binds DVL1/104163555 [DVL].
104158424 [WNT5]/104159643 [WNT5] activates FZD3 group.
FZD3 group acts indirectly on PLCB4/PLCB1/PLCB2.
PLCB4/PLCB1/PLCB2 is linked to CAMK2D/CAMK2A, PPP3CC group (PPP3CC, PPP3CA, PPP3R1, 104159664 [PPP3C]) and 104168796 [PRKCA] via Calcium cation.
PPP3CC group dephosphorylates NFATC2/104168351 [NFATC1]/104168968 [NFATC3].

## Genes
WNT2 (104164551): protein Wnt-2 [K00182]
104159273: protein Wnt-2b [K00182]
104164726: protein Wnt-3a [K00312]
WNT3 (104169154): proto-oncogene Wnt-3 [K00312]
WNT4 (104169021): protein Wnt-4 [K00408]
104158424: protein Wnt-5a [K00444]
104159643: protein Wnt-5b-like [K00444]
WNT6 (104155736): protein Wnt-6 [K00445]
WNT7B (104159012): protein Wnt-7b [K00572]
WNT8B (104165356): protein Wnt-8b [K00714]
WNT8A (104161776): protein Wnt-8a [K00714]
104166425: protein Wnt-9b-like [K01064]
WNT9A (104160407): protein Wnt-9a [K01064]
WNT10A (104160028): protein Wnt-10a [K01357]
104168893: protein Wnt-11b-like [K01384]
104167309: protein Wnt-11 [K01384]
WNT16 (104161251): protein Wnt-16 [K01558]
104157439: cerberus-like [K01645]
NOTUM (104155722): protein notum homolog [K19882; EC 3.1.1.98]
WIF1 (104162760): wnt inhibitory factor 1 [K01691]
SOST (104163826): LOW QUALITY PROTEIN: sclerostin [K16834]
DKK2 (104164078): dickkopf-related protein 2 [K02165]
SERPINF1 (104168820): pigment epithelium-derived factor [K19614]
104157825: secreted frizzled-related protein 1 [K02166]
FRZB (104161850): secreted frizzled-related protein 3 [K25481]
RSPO1 (104155963): R-spondin-1 [K19471]
RSPO2 (104159727): R-spondin-2 [K23097]
104162126: R-spondin-3-like [K23098]
LGR4 (104168420): leucine-rich repeat-containing G-protein coupled receptor 4 [K04309]
LGR5 (104154489): leucine-rich repeat-containing G-protein coupled receptor 5 [K04308]
RNF43 (104166412): E3 ubiquitin-protein ligase RNF43 [K15694; EC 2.3.2.27]
ZNRF3 (104155720): E3 ubiquitin-protein ligase ZNRF3 [K16273; EC 2.3.2.27]
FZD7 (104167719): frizzled-7 [K02432]
FZD3 (104164012): frizzled-3 [K02329]
FZD4 (104161956): frizzled-4 [K02354]
104158216: frizzled-5-like [K02375]
FZD6 (104161323): LOW QUALITY PROTEIN: frizzled-6 [K02376]
FZD10 (104166414): frizzled-10 [K02842]
104164294: frizzled-9 [K02842]
LRP6 (104155304): low-density lipoprotein receptor-related protein 6 [K03068]
LRP5 (104155271): low-density lipoprotein receptor-related protein 5 [K03068]
BAMBI (104168052): BMP and activin membrane-bound inhibitor homolog [K10162]
APCDD1 (104160883): protein APCDD1 [K25812]
APCDD1L (104160160): LOW QUALITY PROTEIN: protein APCDD1-like [K25812]
CSNK1E (104162529): casein kinase I isoform epsilon [K08960; EC 2.7.11.1]
CCDC88C (104161334): protein Daple [K25811]
104163555: segment polarity protein dishevelled homolog DVL-3 [K02353]
DVL1 (104167742): segment polarity protein dishevelled homolog DVL-1 [K02353]
CSNK2A2 (104169550): casein kinase II subunit alpha' [K03097; EC 2.7.11.1]
104166813: casein kinase II subunit alpha [K03097; EC 2.7.11.1]
NKD1 (104163695): protein naked cuticle homolog 1 [K03213]
SENP2 (104168468): LOW QUALITY PROTEIN: sentrin-specific protease 2 [K03345; EC 3.4.22.68]
GSK3B (104168294): glycogen synthase kinase-3 beta [K03083; EC 2.7.11.26]
CTNNB1 (104166389): catenin beta-1 [K02105]
AXIN1 (104165989): axin-1 [K02157]
APC (104165933): adenomatous polyposis coli protein [K02085]
CSNK1A1 (104169439): casein kinase I isoform alpha isoform X1 [K08957; EC 2.7.11.1]
104165649: transcription factor 7-like 1 [K04490]
104158774: transcription factor 7-like 2 [K04491]
CTNNBIP1 (104160057): beta-catenin-interacting protein 1 [K04493]
CBY1 (104158802): protein chibby homolog 1 [K23402]
CHD8 (104157410): chromodomain-helicase-DNA-binding protein 8 [K04494; EC 5.6.2.-]
MCC (104168176): colorectal mutant cancer protein [K26734]
SIRT1 (104158384): LOW QUALITY PROTEIN: NAD-dependent protein deacetylase sirtuin-1 [K11411; EC 2.3.1.286]
104169342: C-terminal-binding protein 1 [K04496; EC 1.1.1.428]
CTBP2 (104160090): LOW QUALITY PROTEIN: C-terminal-binding protein 2 [K04496; EC 1.1.1.428]
CTBP1 (104155534): C-terminal-binding protein 1 [K04496; EC 1.1.1.428]
TLE1 (104161124): transducin-like enhancer protein 1 [K04497]
TLE4 (104161620): transducin-like enhancer protein 4 [K04497]
104168524: LOW QUALITY PROTEIN: CREB-binding protein-like [K04498; EC 2.3.1.48]
RUVBL1 (104169321): ruvB-like 1 [K04499; EC 5.6.2.4]
SMAD4 (104162095): mothers against decapentaplegic homolog 4 [K04501]
SMAD3 (104168596): mothers against decapentaplegic homolog 3 isoform X1 [K23605]
MAP3K7 (104162184): mitogen-activated protein kinase kinase kinase 7 isoform X1 [K04427; EC 2.7.11.25]
NLK (104166955): LOW QUALITY PROTEIN: serine/threonine-protein kinase NLK [K04468; EC 2.7.11.24]
JUN (104166894): transcription factor AP-1 [K04448]
CCND1 (104156601): G1/S-specific cyclin-D1 [K04503]
CCND3 (104161835): G1/S-specific cyclin-D3 [K10152]
CCN4 (104155726): WNT1-inducible-signaling pathway protein 1 [K22471]
PPARD (104159176): peroxisome proliferator-activated receptor delta isoform X1 [K04504]
MMP7 (104169313): matrilysin [K01397; EC 3.4.24.23]
PSEN1 (104157995): presenilin-1 isoform X1 [K04505; EC 3.4.23.-]
104167339: cAMP-dependent protein kinase catalytic subunit beta isoform X1 [K04345; EC 2.7.11.11]
SIAH1 (104157156): E3 ubiquitin-protein ligase SIAH1 [K04506; EC 2.3.2.27]
CACYBP (104161359): calcyclin-binding protein [K04507]
SKP1 (104156375): S-phase kinase-associated protein 1 [K03094]
104158981: F-box-like/WD repeat-containing protein TBL1X [K04508]
TBL1XR1 (104164429): F-box-like/WD repeat-containing protein TBL1XR1 [K04508]
FBXW11 (104169560): F-box/WD repeat-containing protein 11 [K03362]
BTRC (104162536): F-box/WD repeat-containing protein 1A [K03362]
104168370: cullin-1 [K03347]
GPC4 (104167089): glypican-4 [K08110]
ROR1 (104157579): tyrosine-protein kinase transmembrane receptor ROR1 [K05122; EC 2.7.10.1]
ROR2 (104158291): tyrosine-protein kinase transmembrane receptor ROR2 [K05123; EC 2.7.10.1]
RYK (104163330): tyrosine-protein kinase RYK [K05128; EC 2.7.10.1]
104165381: vang-like protein 1 [K04510]
PRICKLE2 (104168987): prickle-like protein 2 [K04511]
PRICKLE1 (104154623): prickle-like protein 1 [K04511]
104160549: inversin-like [K19626]
DAAM2 (104162055): disheveled-associated activator of morphogenesis 2 [K04512]
104159001: disheveled-associated activator of morphogenesis 1 [K04512]
RHOA (104157861): transforming protein RhoA [K04513]
ROCK2 (104164488): LOW QUALITY PROTEIN: rho-associated protein kinase 2 [K17388; EC 2.7.11.39]
RAC1 (104156445): ras-related C3 botulinum toxin substrate 1 [K04392]
RAC2 (104165505): ras-related C3 botulinum toxin substrate 2 [K07860]
104156842: ras-related C3 botulinum toxin substrate 3 [K07861]
MAPK8 (104168638): mitogen-activated protein kinase 8 isoform X1 [K04440; EC 2.7.11.24]
104165937: mitogen-activated protein kinase 10 isoform X1 [K04440; EC 2.7.11.24]
MAPK9 (104164462): mitogen-activated protein kinase 9 isoform X1 [K04440; EC 2.7.11.24]
PLCB4 (104161116): 1-phosphatidylinositol 4,5-bisphosphate phosphodiesterase beta-4 isoform X1 [K05858; EC 3.1.4.11]
PLCB1 (104165334): 1-phosphatidylinositol 4,5-bisphosphate phosphodiesterase beta-1 [K05858; EC 3.1.4.11]
PLCB2 (104169665): 1-phosphatidylinositol 4,5-bisphosphate phosphodiesterase beta-2 [K05858; EC 3.1.4.11]
CAMK2D (104157931): calcium/calmodulin-dependent protein kinase type II subunit delta [K04515; EC 2.7.11.17]
CAMK2A (104159535): calcium/calmodulin-dependent protein kinase type II subunit alpha [K04515; EC 2.7.11.17]
PPP3CC (104169537): serine/threonine-protein phosphatase 2B catalytic subunit gamma isoform [K04348; EC 3.1.3.16]
104159664: serine/threonine-protein phosphatase 2B catalytic subunit beta isoform [K04348; EC 3.1.3.16]
PPP3CA (104164110): serine/threonine-protein phosphatase 2B catalytic subunit alpha isoform [K04348; EC 3.1.3.16]
PPP3R1 (104168702): calcineurin subunit B type 1 [K06268]
104168796: protein kinase C alpha type [K02677; EC 2.7.11.13]
104168351: nuclear factor of activated T-cells, cytoplasmic 1-like [K04446]
NFATC2 (104160298): nuclear factor of activated T-cells, cytoplasmic 2 [K17332]
104168968: LOW QUALITY PROTEIN: nuclear factor of activated T-cells, cytoplasmic 3-like [K17333]
